Nucleotides and nucleic acids in Bacillus horneckiae FJAT 2351
Subsystem of EMBL GEMs Bacillus horneckiae FJAT 2351, a genome-scale metabolic model of Bacillus horneckiae FJAT 2351. It holds 14 reactions and 8 genes.
The model file names no subsystems; reactions are grouped by the subsystem or pathway that their identifiers have in BiGG, VMH, KEGG or MetaCyc, so a group may be only a fragment of its pathway.

1. 3  nucleotidase  3  AMP, EC 3.1.3.6
   H2O + 3'-AMP => Adenosine + Phosphate  (cytosol)
   Genes: WP_066397932.1

2. 3  nucleotidase  3  UMP, EC 3.1.3.6
   H2O + 3'-UMP => Phosphate + Uridine  (cytosol)
   Genes: WP_066397932.1

3. 3  nucleotidase  3  cMP, EC 3.1.3.6
   H2O + 3'-cmp => Cytidine + Phosphate  (cytosol)
   Genes: WP_066397932.1

4. 3  nucleotidase  guanosine 3  phosphate, EC 3.1.3.6
   H2O + 3'-GMP => Guanosine + Phosphate  (cytosol)
   Genes: WP_066397932.1

5. Deoxycytidine kinase, EC 2.7.1.145, 2.7.1.213, 2.7.1.74
   ATP + Deoxycytidine => ADP + DCMP + H+  (cytosol)
   Genes: WP_066398904.1

6. Deoxyinosine kinase
   ATP + Deoxyinosine => ADP + DIMP  (cytosol)
   Genes: WP_066398907.1

7. NAD kinase  GTP, EC 2.7.1.23
   GTP + Nicotinamide adenine dinucleotide => GDP + H+ + Nicotinamide adenine dinucleotide phosphate  (cytosol)
   Genes: WP_066392859.1

8. NAD kinase  dATP, EC 2.7.1.23
   DATP + Nicotinamide adenine dinucleotide => DADP + H+ + Nicotinamide adenine dinucleotide phosphate  (cytosol)
   Genes: WP_066392859.1

9. NAD kinase  dGTP, EC 2.7.1.23
   DGTP + Nicotinamide adenine dinucleotide => DGDP + H+ + Nicotinamide adenine dinucleotide phosphate  (cytosol)
   Genes: WP_066392859.1

10. NAD kinase  dCTP, EC 2.7.1.23
   DCTP + Nicotinamide adenine dinucleotide => DCDP + H+ + Nicotinamide adenine dinucleotide phosphate  (cytosol)
   Genes: WP_066392859.1

11. NAD kinase  dTTP, EC 2.7.1.23
   DTTP + Nicotinamide adenine dinucleotide => DTDP + H+ + Nicotinamide adenine dinucleotide phosphate  (cytosol)
   Genes: WP_066392859.1

12. Phosphoribosylformylglycinamidine synthase, EC 6.3.5.3
   ATP + N2-Formyl-N1-(5-phospho-D-ribosyl)glycinamide + L-Glutamine + H2O => ADP + 2-(Formamido)-N1-(5-phospho-D-ribosyl)acetamidine + L-Glutamate + 2 H+ + Phosphate  (cytosol)
   Genes: WP_066400610.1 and WP_066400611.1 and WP_066400612.1

13. Phosphoribosylaminoimidazole synthetase, EC 6.3.3.1
   ATP + 2-(Formamido)-N1-(5-phospho-D-ribosyl)acetamidine => ADP + 5-amino-1-(5-phospho-D-ribosyl)imidazole + H+ + Phosphate  (cytosol)
   Genes: WP_066400615.1

14. Uricase, EC 1.7.3.3
   2 H2O + O2 + Urate => Allantoin + CO2 + Hydrogen peroxide  (cytosol)